Proteasomal Pup-dependent pathway in Streptomyces taklimakanensis

Class: Protein degradation. Proteins placed by automatic annotation (unreviewed entries).

Other members. Genes: pafA (F0L17_03970, A0A6G2B7Q9), prcA (F0L17_03985, A0A6G2B7R7), pup (F0L17_03995, A0A6G2B8A2), prcB (F0L17_03990, A0A6G2B8R9)
